A KEGG organism pathway
Organism: Shewanella piezotolerans (Prokaryotes > Bacteria > other Gammaproteobacteria > Shewanella)
Derived from the reference map by orthology, which does not show that the pathway is active here.

Reaction sequence 1:
1. Acetyl-CoA <=> Acetyl phosphate. Acetyl-CoA + Orthophosphate <=> CoA + Acetyl phosphate (R00230, EC 2.3.1.8). Catalysed by phosphate acetyltransferase: swp_1948.
2. Acetyl phosphate <=> Acetate. ATP + Acetate <=> ADP + Acetyl phosphate (R00315, EC 2.7.2.1). Catalysed by acetate kinase: swp_1949.

Further reactions:
* L-Glutamate => 2-Oxoglutarate. L-Glutamate + NAD+ + H2O <=> 2-Oxoglutarate + Ammonia + NADH + H+ (R00243, EC 1.4.1.2). Catalysed by glutamate dehydrogenase: swp_2811.
* Taurine => 5-L-Glutamyl-taurine. (5-L-Glutamyl)-peptide + Taurine <=> Peptide + 5-L-Glutamyl-taurine (R01687, EC 2.3.2.2). Catalysed by gamma-glutamyltranspeptidase / glutathione hydrolase: swp_2874.
* L-Alanine <=> Pyruvate. L-Alanine + NAD+ + H2O <=> Pyruvate + Ammonia + NADH + H+ (R00396, EC 1.4.1.1). Catalysed by alanine dehydrogenase: swp_2594.

The pathway described above: Taurine and hypotaurine metabolism - Shewanella piezotolerans
KEGG pathway swp00430
Class: Metabolism > Metabolism of other amino acids

Modules complete in this genome:
* Phosphate acetyltransferase-acetate kinase pathway, acetyl-CoA => acetate (M00579)
